A KEGG organism pathway
Organism: Photobacterium damselae subsp. damselae (Prokaryotes > Bacteria > other Gammaproteobacteria > Photobacterium)
Projected from a reference pathway through KEGG orthologs, so not all of it need apply to this organism.

Reaction sequence 1
1) UDP-N-acetyl-alpha-D-glucosamine => UDP-3-O-(3-hydroxytetradecanoyl)-N-acetylglucosamine. (3R)-3-Hydroxytetradecanoyl-[acyl-carrier protein] + UDP-N-acetyl-alpha-D-glucosamine <=> Acyl-carrier protein + UDP-3-O-(3-hydroxytetradecanoyl)-N-acetylglucosamine (R04567, EC 2.3.1.129). Catalysed by UDP-N-acetylglucosamine acyltransferase: CAY62_11040.
2) UDP-3-O-(3-hydroxytetradecanoyl)-N-acetylglucosamine => UDP-3-O-(3-hydroxytetradecanoyl)-D-glucosamine. UDP-3-O-(3-hydroxytetradecanoyl)-N-acetylglucosamine + H2O <=> UDP-3-O-(3-hydroxytetradecanoyl)-D-glucosamine + Acetate (R04587, EC 3.5.1.108). Catalysed by UDP-3-O-[3-hydroxymyristoyl] N-acetylglucosamine deacetylase: CAY62_12270.
3) UDP-3-O-(3-hydroxytetradecanoyl)-D-glucosamine => UDP-2,3-bis(3-hydroxytetradecanoyl)glucosamine. UDP-3-O-(3-hydroxytetradecanoyl)-D-glucosamine + (3R)-3-Hydroxytetradecanoyl-[acyl-carrier protein] <=> UDP-2,3-bis(3-hydroxytetradecanoyl)glucosamine + Acyl-carrier protein (R04550, EC 2.3.1.191). Catalysed by UDP-3-O-[3-hydroxymyristoyl] glucosamine N-acyltransferase: lpxD (CAY62_11050).
4) UDP-2,3-bis(3-hydroxytetradecanoyl)glucosamine => Lipid X. UDP-2,3-bis(3-hydroxytetradecanoyl)glucosamine + H2O <=> UMP + Lipid X (R04549, EC 3.6.1.54). Catalysed by UDP-2,3-diacylglucosamine hydrolase: CAY62_04365.
5) UDP-2,3-bis(3-hydroxytetradecanoyl)glucosamine + Lipid X => Lipid A disaccharide. UDP-2,3-bis(3-hydroxytetradecanoyl)glucosamine + Lipid X <=> UDP + Lipid A disaccharide (R04606, EC 2.4.1.182). Catalysed by lipid-A-disaccharide synthase: CAY62_11035.
6) Lipid A disaccharide => 2,3,2'3'-Tetrakis(3-hydroxytetradecanoyl)-D-glucosaminyl-1,6-beta-D-glucosamine 1,4'-bisphosphate. ATP + Lipid A disaccharide <=> ADP + 2,3,2'3'-Tetrakis(3-hydroxytetradecanoyl)-D-glucosaminyl-1,6-beta-D-glucosamine 1,4'-bisphosphate (R04657, EC 2.7.1.130). Catalysed by tetraacyldisaccharide 4'-kinase: CAY62_07835.
7) 2,3,2'3'-Tetrakis(3-hydroxytetradecanoyl)-D-glucosaminyl-1,6-beta-D-glucosamine 1,4'-bisphosphate => 3-Deoxy-D-manno-octulosonyl-lipid IV(A). 2,3,2'3'-Tetrakis(3-hydroxytetradecanoyl)-D-glucosaminyl-1,6-beta-D-glucosamine 1,4'-bisphosphate + CMP-3-deoxy-D-manno-octulosonate <=> 3-Deoxy-D-manno-octulosonyl-lipid IV(A) + CMP (R04658, EC 2.4.99.12). Catalysed by 3-deoxy-D-manno-octulosonic-acid transferase: CAY62_13455.
8) 3-Deoxy-D-manno-octulosonyl-lipid IV(A) => KDO2-lipid IVA. 3-Deoxy-D-manno-octulosonyl-lipid IV(A) + CMP-3-deoxy-D-manno-octulosonate <=> KDO2-lipid IVA + CMP (R05074, EC 2.4.99.13). Catalysed by 3-deoxy-D-manno-octulosonic-acid transferase: CAY62_13455.
9) KDO2-lipid IVA => Lauroyl-KDO2-lipid IV(A). Dodecanoyl-[acyl-carrier protein] + KDO2-lipid IVA <=> Lauroyl-KDO2-lipid IV(A) + Acyl-carrier protein (R05146, EC 2.3.1.241). Catalysed by Kdo2-lipid IVA lauroyltransferase/acyltransferase: CAY62_07530, CAY62_07535.
10) Lauroyl-KDO2-lipid IV(A) => KDO2-lipid A. Tetradecanoyl-[acp] + Lauroyl-KDO2-lipid IV(A) <=> KDO2-lipid A + Acyl-carrier protein (R05075, EC 2.3.1.243). Catalysed by lauroyl-Kdo2-lipid IVA myristoyltransferase: CAY62_13400.

Further reactions
  1-Dephospho-KDO2-lipid A => 1-PEtN-KDO2-lipid A. Phosphatidylethanolamine + 1-Dephospho-KDO2-lipid A <=> Diacylglycerol + 1-PEtN-KDO2-lipid A (R12202, EC 2.7.8.43). Catalysed by lipid A ethanolaminephosphotransferase: CAY62_07215, CAY62_16620.
  3-Deoxy-D-manno-octulosonyl-lipid IV(A) => 4-O-Phospho-alpha-Kdo-(2->6)-lipid IVA. 3-Deoxy-D-manno-octulosonyl-lipid IV(A) + ATP <=> 4-O-Phospho-alpha-Kdo-(2->6)-lipid IVA + ADP (R09767, EC 2.7.1.166). Catalysed by 3-deoxy-D-manno-octulosonic acid kinase: CAY62_13460.
  (9Z)-Hexadec-9-enoyl-KDO2-lipid IV(A) => Palmitoleoyl-myristoyl-KDO2-lipid A. Tetradecanoyl-[acp] + (9Z)-Hexadec-9-enoyl-KDO2-lipid IV(A) <=> Palmitoleoyl-myristoyl-KDO2-lipid A + Acyl-carrier protein (R12197, EC 2.3.1.243). Catalysed by lauroyl-Kdo2-lipid IVA myristoyltransferase: CAY62_13400.
  KDO2-lipid A => KDO2-lipid A 1-(2-aminoethyl diphosphate). Phosphatidylethanolamine + KDO2-lipid A <=> Diacylglycerol + KDO2-lipid A 1-(2-aminoethyl diphosphate) (R11555, EC 2.7.8.43). Catalysed by lipid A ethanolaminephosphotransferase: CAY62_07215, CAY62_16620.
  KDO2-lipid A 1-(2-aminoethyl diphosphate) => KDO2-lipid A 1,4'-bis(2-aminoethyl diphosphate). Phosphatidylethanolamine + KDO2-lipid A 1-(2-aminoethyl diphosphate) <=> Diacylglycerol + KDO2-lipid A 1,4'-bis(2-aminoethyl diphosphate) (R11557, EC 2.7.8.43). Catalysed by lipid A ethanolaminephosphotransferase: CAY62_07215, CAY62_16620.
  Octadecanoyl-[acyl-carrier protein] + H. pylori KDO2-lipid IVA <=> Stearoyl-KDO2-lipid IVA + Acyl-carrier protein (R12193, EC 2.3.1.-). Catalysed by Kdo2-lipid IVA lauroyltransferase/acyltransferase: CAY62_07530, CAY62_07535.
  3-Deoxy-D-manno-octulosonyl-lipid IV(A) + CMP-3-deoxy-D-manno-octulosonate <=> Di[3-deoxy-D-manno-octulosonyl]-lipid IV(A) + CMP (R06285, EC 2.4.99.13). Catalysed by 3-deoxy-D-manno-octulosonic-acid transferase: CAY62_13455.

Name of this pathway: Lipopolysaccharide biosynthesis - Photobacterium damselae subsp. damselae
KEGG pathway pds00540
Class: Metabolism > Glycan biosynthesis and metabolism

Modules complete in this genome
  KDO2-lipid A biosynthesis, Raetz pathway, LpxL-LpxM type (M00060)
